Pyrimidine degradation in Brevibacterium aurantiacum SMQ-1335

Genome GCF_001729525.1 (Actinomycetota); 7 of 7 orthologous groups present.

- SsuD, Pyrimidine monooxygenase RutA (COG2141; EC 1.14.99.46): BLSMQ_RS02275 (WP_069599368.1, 327 aa), BLSMQ_RS04255 (WP_009883210.1, 341 aa), BLSMQ_RS07290 (WP_009883054.1, 459 aa), BLSMQ_RS09440 (WP_069600108.1, 350 aa), BLSMQ_RS13440 (WP_009882656.1, 392 aa), BLSMQ_RS15675 (WP_009884883.1, 395 aa), BLSMQ_RS16550 (WP_009883660.1, 363 aa)
- PncA, Ureidoacrylate amidohydrolase (COG1335; EC 3.5.1.110): BLSMQ_RS14950 (WP_069600691.1, 187 aa), BLSMQ_RS15695 (WP_009884879.1, 212 aa), BLSMQ_RS17010 (WP_009882537.1, 188 aa), BLSMQ_RS18580 (WP_069601478.1, 194 aa)
- RidA, Enamine deaminase RidA (COG0251; EC 3.5.99.10): BLSMQ_RS01060 (WP_069599220.1, 157 aa), BLSMQ_RS01580 (WP_069599285.1, 133 aa), BLSMQ_RS04560 (WP_069599634.1, 157 aa), BLSMQ_RS20180 (WP_009882173.1, 66 aa)
- NfnB, Malonic semialdehyde reductase (COG0778; EC 1.1.1.298): BLSMQ_RS04875 (WP_180959243.1, 272 aa)
- YdfG, 3-hydroxy acid dehydrogenase (COG4221; 1.1.1.298;EC 1.1.1.381): BLSMQ_RS02690 (WP_069599421.1, 264 aa), BLSMQ_RS06785 (WP_009884754.1, 299 aa), BLSMQ_RS08970 (WP_069600065.1, 251 aa), BLSMQ_RS18030 (WP_069601059.1, 240 aa)
- RutF, NADH-flavin reductase (COG1853; EC 1.5.1.42): BLSMQ_RS06355 (WP_069599795.1, 171 aa), BLSMQ_RS07270 (WP_009883052.1, 178 aa), BLSMQ_RS15530 (WP_069600773.1, 169 aa)
- UraA, Xanthine/uracil permease (COG2233): BLSMQ_RS00380 (WP_009884734.1, 531 aa), BLSMQ_RS04065 (WP_069599588.1, 524 aa), BLSMQ_RS09700 (WP_050773444.1, 448 aa)
